# Nucleotide excision repair - Rhodococcus aetherivorans
KEGG pathway rav03420
Organism: Rhodococcus aetherivorans (Prokaryotes > Bacteria > Actinomycetota > Rhodococcus)
Derived from the reference map by orthology, which does not show that the pathway is active here.
Class: Genetic Information Processing > Replication and repair

Nucleotide excision repair (NER) is a mechanism to recognize and repair bulky DNA damage caused by compounds, environmental carcinogens, and exposure to UV-light. In humans hereditary defects in the NER pathway are linked to at least three diseases: xeroderma pigmentosum (XP), Cockayne syndrome (CS), and trichothiodystrophy (TTD). The repair of damaged DNA involves at least 30 polypeptides within two different sub-pathways of NER known as transcription-coupled repair (TCR-NER) and global genome repair (GGR-NER). TCR refers to the expedited repair of lesions located in the actively transcribed strand of genes by RNA polymerase II (RNAP II). In GGR-NER the first step of damage recognition involves XPC-hHR23B complex together with XPE complex (in prokaryotes, uvrAB complex). The following steps of GGR-NER and TCR-NER are similar.

## Genes
AAT18_07375: transcription-repair coupling factor [K03723; EC 5.6.2.4]
AAT18_14425: excinuclease ABC subunit A [K03701]
AAT18_14620: excinuclease ABC subunit B [K03702]
AAT18_13170: excinuclease ABC subunit C [K03703]
AAT18_06770: ATP-dependent DNA helicase PcrA [K03657; EC 5.6.2.4]
AAT18_16895: ATP-dependent DNA helicase [K03657; EC 5.6.2.4]
AAT18_16930: ATP-dependent DNA helicase [K03657; EC 5.6.2.4]
AAT18_14705: DNA polymerase I [K02335; EC 2.7.7.7]
AAT18_16450: NAD-dependent DNA ligase LigA [K01972; EC 6.5.1.2]
AAT18_06080: helicase [K10843; EC 5.6.2.4]
